Pathway: Lipoic acid metabolism - Oncorhynchus keta (chum salmon)
KEGG pathway oke00785
Organism: Oncorhynchus keta (chum salmon) (Eukaryotes > Animals > Fishes > other Teleostei)
Genes are placed on KEGG's reference pathway by orthology. The organism may not use every step.
Class: Metabolism > Metabolism of cofactors and vitamins

[Pyruvate oxidation, pyruvate => acetyl-CoA (module M00307, complete in this genome)]
(1) Pyruvate + Thiamin diphosphate => 2-(alpha-Hydroxyethyl)thiamine diphosphate. Pyruvate + Thiamin diphosphate <=> 2-(alpha-Hydroxyethyl)thiamine diphosphate + CO2 (R00014, EC 1.2.4.1). Catalysed by pyruvate dehydrogenase E1 component subunit alpha: 118361709, 118369785, 118385037, 118390452; pyruvate dehydrogenase E1 component subunit beta: 118377129, 118389433.
(2) 2-(alpha-Hydroxyethyl)thiamine diphosphate + Enzyme N6-(lipoyl)lysine <=> [Dihydrolipoyllysine-residue acetyltransferase] S-acetyldihydrolipoyllysine + Thiamin diphosphate (R03270, EC 1.2.4.1). Catalysed by pyruvate dehydrogenase E1 component subunit alpha: 118361709, 118369785, 118385037, 118390452; pyruvate dehydrogenase E1 component subunit beta: 118377129, 118389433.
(3) [Dihydrolipoyllysine-residue acetyltransferase] S-acetyldihydrolipoyllysine => Acetyl-CoA + Enzyme N6-(dihydrolipoyl)lysine. Acetyl-CoA + Enzyme N6-(dihydrolipoyl)lysine <=> CoA + [Dihydrolipoyllysine-residue acetyltransferase] S-acetyldihydrolipoyllysine (R02569, EC 2.3.1.12). Catalysed by pyruvate dehydrogenase E2 component (dihydrolipoyllysine-residue acetyltransferase): 118371843, 118389736.
* Alternative to steps 1-3: Pyruvate => Acetyl-CoA. Pyruvate + CoA + NAD+ <=> Acetyl-CoA + CO2 + NADH + H+ (R00209, EC 1.2.1.104). Catalysed by pyruvate dehydrogenase E1 component subunit alpha: 118361709, 118369785, 118385037, 118390452; pyruvate dehydrogenase E1 component subunit beta: 118377129, 118389433; dihydrolipoyl dehydrogenase: dldh (118359304), 118396470; pyruvate dehydrogenase E2 component (dihydrolipoyllysine-residue acetyltransferase): 118371843, 118389736.
(4) Enzyme N6-(dihydrolipoyl)lysine <=> Enzyme N6-(lipoyl)lysine. Enzyme N6-(dihydrolipoyl)lysine + NAD+ <=> Enzyme N6-(lipoyl)lysine + NADH + H+ (R07618, EC 1.8.1.4). Catalysed by dihydrolipoyl dehydrogenase: dldh, 118396470.

[Glycine cleavage system (module M00621, complete in this genome)]
(1) Glycine + Lipoylprotein <=> [Protein]-S8-aminomethyldihydrolipoyllysine + CO2 (R03425, EC 1.4.4.2). Catalysed by glycine cleavage system P protein (glycine dehydrogenase): gldc (118358145), 118393015.
(2) [Protein]-S8-aminomethyldihydrolipoyllysine + Tetrahydrofolate <=> Dihydrolipoylprotein + 5,10-Methylenetetrahydrofolate + Ammonia (R04125, EC 2.1.2.10). Catalysed by glycine cleavage system T protein (aminomethyltransferase): 118371814.
(3) Dihydrolipoylprotein <=> Lipoylprotein. Dihydrolipoylprotein + NAD+ <=> Lipoylprotein + NADH + H+ (R03815, EC 1.8.1.4). Catalysed by dihydrolipoyl dehydrogenase: dldh, 118396470.
(4) From the substrate of step 2: Glycine + Tetrahydrofolate => Ammonia + 5,10-Methylenetetrahydrofolate. Glycine + Tetrahydrofolate + NAD+ <=> 5,10-Methylenetetrahydrofolate + Ammonia + CO2 + NADH + H+ (R01221, EC 1.4.1.27). Catalysed by glycine cleavage system P protein (glycine dehydrogenase): gldc, 118393015; dihydrolipoyl dehydrogenase: dldh, 118396470; glycine cleavage system T protein (aminomethyltransferase): 118371814; glycine cleavage system H protein: 118359305, 118393853, gcsha (118396760), 118401173.

[Lipoic acid biosynthesis, eukaryotes, octanoyl-ACP => dihydrolipoyl-H (module M00882, complete in this genome)]
(1) Octanoyl-[acp] => [Glycine cleavage system H]-N6-octanoyl-L-lysine. Octanoyl-[acp] + Glycine cleavage system H <=> [Glycine cleavage system H]-N6-octanoyl-L-lysine + Acyl-carrier protein (R12428, EC 2.3.1.181). Catalysed by lipoyl(octanoyl) transferase 2: lipt2 (118397018).
(2) [Glycine cleavage system H]-N6-octanoyl-L-lysine => Dihydrolipoylprotein. [Glycine cleavage system H]-N6-octanoyl-L-lysine + [Fe-S] cluster scaffold protein carrying a [4Fe-4S]2+ cluster + 2 S-Adenosyl-L-methionine + 2 Reduced [2Fe-2S] ferredoxin + 8 H+ <=> Dihydrolipoylprotein + [Fe-S] cluster scaffold protein + 2 Hydrogen sulfide + 4 Fe2+ + 2 L-Methionine + 2 5'-Deoxyadenosine + 2 Oxidized [2Fe-2S] ferredoxin (R12424, EC 2.8.1.8). Catalysed by lipoyl synthase: lias (127924720).

[Further reactions]
* [Lipoyl-carrier protein E2]-N6-octanoyl-L-lysine => Enzyme N6-(dihydrolipoyl)lysine. [Lipoyl-carrier protein E2]-N6-octanoyl-L-lysine + [Fe-S] cluster scaffold protein carrying a [4Fe-4S]2+ cluster + 2 S-Adenosyl-L-methionine + 2 Reduced [2Fe-2S] ferredoxin + 8 H+ <=> Enzyme N6-(dihydrolipoyl)lysine + [Fe-S] cluster scaffold protein + 2 Hydrogen sulfide + 4 Fe2+ + 2 L-Methionine + 2 5'-Deoxyadenosine + 2 Oxidized [2Fe-2S] ferredoxin (R12423, EC 2.8.1.8). Catalysed by lipoyl synthase: lias.
* Links Enzyme N6-(dihydrolipoyl)lysine + 2-Methylpropanoyl-CoA and [Dihydrolipoyllysine-residue (2-methylpropanoyl)transferase] S-(2-methylpropanoyl)dihydrolipoyllysine. 2-Methylpropanoyl-CoA + Enzyme N6-(dihydrolipoyl)lysine <=> CoA + [Dihydrolipoyllysine-residue (2-methylpropanoyl)transferase] S-(2-methylpropanoyl)dihydrolipoyllysine (R02662, EC 2.3.1.168). Catalysed by 2-oxoisovalerate dehydrogenase E2 component (dihydrolipoyl transacylase): 118387805, 118401497.
* Links Enzyme N6-(dihydrolipoyl)lysine + (S)-2-Methylbutanoyl-CoA and [Dihydrolipoyllysine-residue (2-methylpropanoyl)transferase] S-(2-methylbutanoyl)dihydrolipoyllysine. (S)-2-Methylbutanoyl-CoA + Enzyme N6-(dihydrolipoyl)lysine <=> CoA + [Dihydrolipoyllysine-residue (2-methylpropanoyl)transferase] S-(2-methylbutanoyl)dihydrolipoyllysine (R03174, EC 2.3.1.168). Catalysed by 2-oxoisovalerate dehydrogenase E2 component (dihydrolipoyl transacylase): 118387805, 118401497.
* Links Enzyme N6-(dihydrolipoyl)lysine + 3-Methylbutanoyl-CoA and [Dihydrolipoyllysine-residue (2-methylpropanoyl)transferase] S-(3-methylbutanoyl)dihydrolipoyllysine. 3-Methylbutanoyl-CoA + Enzyme N6-(dihydrolipoyl)lysine <=> CoA + [Dihydrolipoyllysine-residue (2-methylpropanoyl)transferase] S-(3-methylbutanoyl)dihydrolipoyllysine (R04097, EC 2.3.1.168). Catalysed by 2-oxoisovalerate dehydrogenase E2 component (dihydrolipoyl transacylase): 118387805, 118401497.
* 2-Oxoglutarate + Thiamin diphosphate => 3-Carboxy-1-hydroxypropyl-ThPP. 2-Oxoglutarate + Thiamin diphosphate <=> 3-Carboxy-1-hydroxypropyl-ThPP + CO2 (R00621, EC 1.2.4.2). Catalysed by 2-oxoglutarate dehydrogenase E1 component: 118377499, ogdha (118393599).
* 3-Carboxy-1-hydroxypropyl-ThPP + Enzyme N6-(lipoyl)lysine <=> [Dihydrolipoyllysine-residue succinyltransferase] S-succinyldihydrolipoyllysine + Thiamin diphosphate (R03316, EC 1.2.4.2). Catalysed by 2-oxoglutarate dehydrogenase E1 component: 118377499, ogdha.
* Links Thiamin diphosphate + 3-Methyl-2-oxobutanoic acid and 2-Methyl-1-hydroxypropyl-ThPP. 3-Methyl-2-oxobutanoic acid + Thiamin diphosphate <=> 2-Methyl-1-hydroxypropyl-ThPP + CO2 (R07599, EC 1.2.4.4). Catalysed by 2-oxoisovalerate dehydrogenase E1 component subunit alpha: bckdha (118378179); 2-oxoisovalerate dehydrogenase E1 component subunit beta: 118364212, 118367284.
* Links 2-Methyl-1-hydroxypropyl-ThPP + Enzyme N6-(lipoyl)lysine and Thiamin diphosphate + [Dihydrolipoyllysine-residue (2-methylpropanoyl)transferase] S-(2-methylpropanoyl)dihydrolipoyllysine. 2-Methyl-1-hydroxypropyl-ThPP + Enzyme N6-(lipoyl)lysine <=> [Dihydrolipoyllysine-residue (2-methylpropanoyl)transferase] S-(2-methylpropanoyl)dihydrolipoyllysine + Thiamin diphosphate (R07600, EC 1.2.4.4). Catalysed by 2-oxoisovalerate dehydrogenase E1 component subunit alpha: bckdha; 2-oxoisovalerate dehydrogenase E1 component subunit beta: 118364212, 118367284.
* Links Thiamin diphosphate + 4-Methyl-2-oxopentanoate and 3-Methyl-1-hydroxybutyl-ThPP. 4-Methyl-2-oxopentanoate + Thiamin diphosphate <=> 3-Methyl-1-hydroxybutyl-ThPP + CO2 (R07601, EC 1.2.4.4). Catalysed by 2-oxoisovalerate dehydrogenase E1 component subunit alpha: bckdha; 2-oxoisovalerate dehydrogenase E1 component subunit beta: 118364212, 118367284.
* Links 3-Methyl-1-hydroxybutyl-ThPP + Enzyme N6-(lipoyl)lysine and Thiamin diphosphate + [Dihydrolipoyllysine-residue (2-methylpropanoyl)transferase] S-(3-methylbutanoyl)dihydrolipoyllysine. 3-Methyl-1-hydroxybutyl-ThPP + Enzyme N6-(lipoyl)lysine <=> [Dihydrolipoyllysine-residue (2-methylpropanoyl)transferase] S-(3-methylbutanoyl)dihydrolipoyllysine + Thiamin diphosphate (R07602, EC 1.2.4.4). Catalysed by 2-oxoisovalerate dehydrogenase E1 component subunit alpha: bckdha; 2-oxoisovalerate dehydrogenase E1 component subunit beta: 118364212, 118367284.
* Links Thiamin diphosphate + (S)-3-Methyl-2-oxopentanoic acid and 2-Methyl-1-hydroxybutyl-ThPP. (S)-3-Methyl-2-oxopentanoic acid + Thiamin diphosphate <=> 2-Methyl-1-hydroxybutyl-ThPP + CO2 (R07603, EC 1.2.4.4). Catalysed by 2-oxoisovalerate dehydrogenase E1 component subunit alpha: bckdha; 2-oxoisovalerate dehydrogenase E1 component subunit beta: 118364212, 118367284.
* Links 2-Methyl-1-hydroxybutyl-ThPP + Enzyme N6-(lipoyl)lysine and Thiamin diphosphate + [Dihydrolipoyllysine-residue (2-methylpropanoyl)transferase] S-(2-methylbutanoyl)dihydrolipoyllysine. 2-Methyl-1-hydroxybutyl-ThPP + Enzyme N6-(lipoyl)lysine <=> [Dihydrolipoyllysine-residue (2-methylpropanoyl)transferase] S-(2-methylbutanoyl)dihydrolipoyllysine + Thiamin diphosphate (R07604, EC 1.2.4.4). Catalysed by 2-oxoisovalerate dehydrogenase E1 component subunit alpha: bckdha; 2-oxoisovalerate dehydrogenase E1 component subunit beta: 118364212, 118367284.
* Thiamin diphosphate + 2-Oxoadipate => 4-Carboxy-1-hydroxybutyryl-ThPP. 2-Oxoadipate + Thiamin diphosphate <=> 4-Carboxy-1-hydroxybutyryl-ThPP + CO2 (R13166, EC 1.2.4.-). Catalysed by 2-oxoadipate dehydrogenase E1 component: 118396071, 118400907.
* 4-Carboxy-1-hydroxybutyryl-ThPP + Enzyme N6-(lipoyl)lysine <=> [Dihydrolipoyllysine-residue succinyltransferase] S-glutaryldihydrolipoyllysine + Thiamin diphosphate (R13167, EC 1.2.4.-). Catalysed by 2-oxoadipate dehydrogenase E1 component: 118396071, 118400907.
* [Dihydrolipoyllysine-residue succinyltransferase] S-glutaryldihydrolipoyllysine => Enzyme N6-(dihydrolipoyl)lysine + Glutaryl-CoA. Glutaryl-CoA + Enzyme N6-(dihydrolipoyl)lysine <=> CoA + [Dihydrolipoyllysine-residue succinyltransferase] S-glutaryldihydrolipoyllysine (R02571, EC 2.3.1.61). Catalysed by 2-oxoglutarate dehydrogenase E2 component (dihydrolipoamide succinyltransferase): dlst (118362484), 118374099.
* [Dihydrolipoyllysine-residue succinyltransferase] S-succinyldihydrolipoyllysine => Succinyl-CoA + Enzyme N6-(dihydrolipoyl)lysine. Succinyl-CoA + Enzyme N6-(dihydrolipoyl)lysine <=> CoA + [Dihydrolipoyllysine-residue succinyltransferase] S-succinyldihydrolipoyllysine (R02570, EC 2.3.1.61). Catalysed by 2-oxoglutarate dehydrogenase E2 component (dihydrolipoamide succinyltransferase): dlst, 118374099.

[Modules complete in this genome]
* Glycine cleavage system (M00621)
* Pyruvate oxidation, pyruvate => acetyl-CoA (M00307)
* Lipoic acid biosynthesis, eukaryotes, octanoyl-ACP => dihydrolipoyl-H (M00882)
* Lipoic acid biosynthesis, animals and bacteria, octanoyl-ACP => dihydrolipoyl-H => dihydrolipoyl-E2 (M00883)
